# Galactose metabolism - Flagellimonas maritima
KEGG pathway spon00052
Organism: Flagellimonas maritima (Prokaryotes > Bacteria > Bacteroidota > Flagellimonas)
Genes are placed on KEGG's reference pathway by orthology. The organism may not use every step.
Class: Metabolism > Carbohydrate metabolism

Galactose degradation, Leloir pathway, galactose => alpha-D-glucose-1P (module M00632, complete in this genome)
(1) D-Galactose <=> alpha-D-Galactose (R10619, EC 5.1.3.3). Catalysed by aldose 1-epimerase: galM (HME9304_00686).
(2) alpha-D-Galactose => alpha-D-Galactose 1-phosphate. ATP + alpha-D-Galactose <=> ADP + alpha-D-Galactose 1-phosphate (R01092, EC 2.7.1.6). Catalysed by galactokinase: HME9304_00706, HME9304_00710.
(3) alpha-D-Galactose 1-phosphate + UDP-glucose <=> UDP-alpha-D-galactose + D-Glucose 1-phosphate. UDP-glucose + alpha-D-Galactose 1-phosphate <=> D-Glucose 1-phosphate + UDP-alpha-D-galactose (R00955, EC 2.7.7.12). Catalysed by UDPglucose--hexose-1-phosphate uridylyltransferase: HME9304_00707.
(4) UDP-alpha-D-galactose <=> UDP-glucose. UDP-glucose <=> UDP-alpha-D-galactose (R00291, EC 5.1.3.2). Catalysed by UDP-glucose 4-epimerase: galE (HME9304_02059).

Further reactions
- D-Tagatose 6-phosphate <=> D-Tagatose 1,6-bisphosphate. D-Tagatose 6-phosphate + ATP <=> D-Tagatose 1,6-bisphosphate + ADP (R03236, EC 2.7.1.11). Catalysed by 6-phosphofructokinase 1: pfkA (HME9304_02053), HME9304_02797.
- D-Tagatose 6-phosphate <=> D-Tagatose 1,6-bisphosphate. CTP + D-Tagatose 6-phosphate <=> CDP + D-Tagatose 1,6-bisphosphate (R03237, EC 2.7.1.11). Catalysed by 6-phosphofructokinase 1: pfkA, HME9304_02797.
- D-Tagatose 6-phosphate <=> D-Tagatose 1,6-bisphosphate. UTP + D-Tagatose 6-phosphate <=> UDP + D-Tagatose 1,6-bisphosphate (R03238, EC 2.7.1.11). Catalysed by 6-phosphofructokinase 1: pfkA, HME9304_02797.
- D-Tagatose 6-phosphate <=> D-Tagatose 1,6-bisphosphate. ITP + D-Tagatose 6-phosphate <=> IDP + D-Tagatose 1,6-bisphosphate (R03239, EC 2.7.1.11). Catalysed by 6-phosphofructokinase 1: pfkA, HME9304_02797.
- D-Galactose <=> D-Tagatose (R13545, EC 5.3.1.4). Catalysed by L-arabinose isomerase: araA (HME9304_00690).
- Lactose => alpha-D-Glucose + D-Galactose. Lactose + H2O <=> alpha-D-Glucose + D-Galactose (R01678, EC 3.2.1.23). Catalysed by beta-galactosidase: lacZ (HME9304_00694), HME9304_00705.
- alpha-D-Glucose <=> alpha-D-Glucose 6-phosphate. ATP + alpha-D-Glucose <=> ADP + alpha-D-Glucose 6-phosphate (R01786, EC 2.7.1.2). Catalysed by glucokinase: HME9304_00512, HME9304_02049.
- Galactan => D-Galactose. Galactan + H2O <=> D-Galactose + Galactan (R01105, EC 3.2.1.23). Catalysed by beta-galactosidase: lacZ, HME9304_00705.
- Sucrose => D-Glucose + D-Fructose. Sucrose + H2O <=> D-Fructose + D-Glucose (R00801, EC 3.2.1.10, 3.2.1.20). Catalysed by oligo-1,6-glucosidase: HME9304_02664; alpha-glucosidase: HME9304_02682.
- D-Glucose 1-phosphate <=> alpha-D-Glucose 6-phosphate (R00959, EC 5.4.2.2). Catalysed by phosphoglucomutase: HME9304_00087.

Modules complete in this genome
- Galactose degradation, Leloir pathway, galactose => alpha-D-glucose-1P (M00632)
- UDP-Gal biosynthesis, Gal => UDP-Gal (M00554)
